alpha-Linolenic acid metabolism in Providencia huaxiensis
Subsystem of 2027290.27 (emmamglass/ProbioticsAndWomensHealth), a genome-scale metabolic model of Providencia huaxiensis. It holds 3 reactions and 2 genes.
The model file names no subsystems; reactions are grouped by the subsystem or pathway that their identifiers have in BiGG, VMH, KEGG or MetaCyc, so a group may be only a fragment of its pathway.
The model names genes by KEGG entries, such as prq:CYG50_13160. These are probably homologs, not this organism's own genes.

reaction | equation | compartment | EC | gene rule | PMID
rxn07689_c: rxn07689 | (+)-7-Isojasmonic acid CoA + Acetyl-CoA ⇌ 3-Oxo-OPC4-CoA + CoA | cytosol | 2.3.1.16 | prq:CYG50_13160 or prq:CYG50_02430 | -
rxn07681_c: rxn07681 | OPC6-CoA + Acetyl-CoA ⇌ 3-Oxo-OPC8-CoA + CoA | cytosol | 2.3.1.16 | prq:CYG50_13160 or prq:CYG50_02430 | -
rxn07685_c: rxn07685 | OPC4-CoA + Acetyl-CoA ⇌ 3-Oxo-OPC6-CoA + CoA | cytosol | 2.3.1.16 | prq:CYG50_13160 or prq:CYG50_02430 | -

Genes: prq:CYG50_13160, prq:CYG50_02430